One subsystem of EMBL GEMs Thiomicrospira microaerophila ASL8 2, a genome-scale metabolic model of Thiomicrospira microaerophila ASL8 2: 12 reactions and 12 genes.
The model file names no subsystems; reactions are grouped by the subsystem or pathway that their identifiers have in BiGG, VMH, KEGG or MetaCyc, so a group may be only a fragment of its pathway.

reaction | equation | compartment | EC | gene rule | PMID
Adenosylhomocysteinase | S-Adenosyl-L-homocysteine + H2O <-> Adenosine + L-Homocysteine | cytosol | 3.3.1.1 | - | -
Methionine synthase | 5-Methyltetrahydrofolate + L-Homocysteine -> H+ + L-Methionine + 5,6,7,8-Tetrahydrofolate | cytosol | 2.1.1.13 | WP_044410961.1 or WP_044411026.1 | -
Methionine adenosyltransferase | ATP + H2O + L-Methionine -> S-Adenosyl-L-methionine + Phosphate + Diphosphate | cytosol | 2.5.1.6 | WP_044408003.1 | -
Methionine oxidation (spontaneous) | Hydrogen peroxide + L-Methionine -> H2O + L-Methionine Sulfoxide | cytosol | - | none (spontaneous) | -
L-methionine-S-oxide reductase | L-Methionine Sulfoxide + Reduced thioredoxin -> H2O + L-Methionine + Oxidized thioredoxin | cytosol | 1.8.4.14 | (WP_044407704.1 and WP_044411662.1) or (WP_044407704.1 and WP_083944922.1) | -
METS | 5-Methyltetrahydrofolate + L-Homocysteine -> L-Methionine + 5,6,7,8-Tetrahydrofolate | cytosol | 2.1.1.13 | WP_044410961.1 or WP_044411026.1 | -
S-adenosylhomocysteine nucleosidase | S-Adenosyl-L-homocysteine + H2O -> Adenine + S-Ribosyl-L-homocysteine | cytosol | 3.2.2.9 | WP_044413888.1 | -
S-ribosylhomocysteine cleavage enzyme | S-Ribosyl-L-homocysteine -> 4,5-dihydroxy-2,3-pentanedione + L-Homocysteine | cytosol | 4.4.1.21 | WP_044413885.1 | -
4,5-dihydroxy-2,3-pentanedione cyclization (spontaneous) | 4,5-dihydroxy-2,3-pentanedione -> H2O + 4-hydroxy-5-methyl-3(2H)-furanone | cytosol | - | none (spontaneous) | -
Cystathionine b-lyase | L-Cystathionine + H2O -> L-Homocysteine + Ammonium + Pyruvate | cytosol | 4.4.1.8 | WP_044413869.1 | -
Homoserine O trans acetylase | Acetyl-CoA + L-Homoserine <-> Coenzyme A + O Acetyl L homoserine | cytosol | 2.3.1.31 | WP_044411118.1 and WP_096777607.1 | -
O acetylhomoserine  thiol  lyase | Hydrogen sulfide + O Acetyl L homoserine -> Acetate + H+ + L-Homocysteine | cytosol | 2.5.1.49 | WP_044408637.1 | -

Subsystem: Methionine Metabolism